XMP biosynthesis via de novo pathway in Psychrobacter piscatorii

Class: Purine metabolism. Proteins placed by automatic annotation (unreviewed entries).

Sub-pathway: XMP from IMP
Step 1 of 1: IMP dehydrogenase (EC 1.1.1.205). Genes: guaB (AS194_07615, A0A0T6DRR0)
  IMP + NAD(+) + H2O = XMP + NADH + H(+) [RHEA:11708]
